Phospholipid metabolism in Streptococcus gwangjuensis

Class: Lipid metabolism. Proteins placed by automatic annotation (unreviewed entries).

Member: acyl phosphate:glycerol-3-phosphate acyltransferase (EC 2.3.1.275). Genes: plsY (D7D53_02810, A0A387AWP5)
  an acyl phosphate + sn-glycerol 3-phosphate = a 1-acyl-sn-glycero-3-phosphate + phosphate [RHEA:34075]
Member: phosphate acyltransferase (EC 2.3.1.274). Genes: plsX (D7D53_08895, A0A387AZF2)
  a fatty acyl-[ACP] + phosphate = an acyl phosphate + holo-[ACP] [RHEA:42292]
